Organism: Mus musculus
Source: Rat Genome Database disease ontology annotations
Evidence codes: ISO sequence orthology

Genes annotated directly (1):
- Lmna (lamin A): ISO from ClinVar PMID:25741868

Further genes annotated to more specific terms (2):
- Mmp9 (matrix metallopeptidase 9)
- Zmpste24 (zinc metallopeptidase, STE24)

Disease: mandibuloacral dysplasia
A bone development disease that is characterized by underdevelopment of the lower jaw and the collarbone, bone loss at the ends of the fingers and toes, skin degeneration, and partial lipodystrophy, a condition marked by selective loss of body fat from various areas of the body.
Identifier: DOID:0081127
Synonyms: GARD:11893; MIM:PS248370; ORDO:2457
Parent terms: is a bone development disease
Child terms with annotated genes: mandibuloacral dysplasia type A lipodystrophy (2); mandibuloacral dysplasia type B lipodystrophy (1)
